Organism: Propionibacterium cyclohexanicum. Proteins placed by automatic annotation (unreviewed entries).

Sub-pathway: D-xylulose 5-phosphate from L-arabinose (bacterial route)
Step 1 of 3: L-arabinose isomerase (EC 5.3.1.4). Genes: araA (SAMN05443377_10316, A0A1H9QDU1)
  beta-L-arabinopyranose = L-ribulose [RHEA:14821]

Pathway: L-arabinose degradation via L-ribulose (carbohydrate degradation) in Propionibacterium cyclohexanicum.
